MapMan bin: RNA processing > RNA 3'-end processing > mRNA polyadenylation > poly(A) RNA polymerase activity
Species: Micromonas commoda
Database: MapMan bin assignment (PLAZA 5.0)
Identifier: 16.3.1.1
Parent bin: RNA processing > RNA 3'-end processing > mRNA polyadenylation
Child terms with annotated genes: RNA processing > RNA 3'-end processing > mRNA polyadenylation > poly(A) RNA polymerase activity > poly(A) RNA polymerase (1); RNA processing > RNA 3'-end processing > mRNA polyadenylation > poly(A) RNA polymerase activity > poly(A) RNA polymerase regulatory protein (1)

RNA processing > RNA 3'-end processing > mRNA polyadenylation > poly(A) RNA polymerase activity > poly(A) RNA polymerase (1):
MCO03G011

RNA processing > RNA 3'-end processing > mRNA polyadenylation > poly(A) RNA polymerase activity > poly(A) RNA polymerase regulatory protein (1):
MCO09G465
